Lipid metabolism > lipid droplet-associated activities > lipid droplet biogenesis factor (SEIPIN)
Pisum sativum, MapMan bin assignment (PLAZA 5.0)

Identifier: 5.9.1
Parent bin: Lipid metabolism > lipid droplet-associated activities

Genes assigned to this bin (3):
- Psat1g193200
- Psat3g138200
- Psat7g067320
